External stimuli response > virus > virus infection > susceptibility factor (EXA1)
Cenchrus purpureus, MapMan bin assignment (PLAZA 5.0)

Identifier: 26.11.3.1
Parent bin: External stimuli response > virus > virus infection

Genes assigned to this bin (5):
- GWHGAORA064218
- GWHGAORA050743
- GWHGAORA009941
- GWHGAORA009923
- GWHGAORA019823
